Nitrate reduction (assimilation) in Crenobacter caeni

Class: Nitrogen metabolism. Proteins placed by automatic annotation (unreviewed entries).

Other members. Genes: GZH52_06285 (A0A6B2KQA0)
